Organism: Kribbella jiaozuonensis. Proteins placed by automatic annotation (unreviewed entries).

Sub-pathway: (S)-dihydroorotate from bicarbonate
Step 1 of 3: carbamoyl-phosphate synthase (glutamine-hydrolyzing) (EC 6.3.5.5); glutaminase (EC 3.5.1.2). Genes: carA (FDA38_30210, A0A4U3LLN4)
  hydrogencarbonate + L-glutamine + 2 ATP + H2O = carbamoyl phosphate + L-glutamate + 2 ADP + phosphate + 2 H(+) [RHEA:18633]
  L-glutamine + H2O = L-glutamate + NH4(+) [RHEA:15889]
Step 1 of 3: carbamoyl-phosphate synthase (glutamine-hydrolyzing) (EC 6.3.5.5); carbamoyl-phosphate synthase (ammonia) (EC 6.3.4.16). Genes: carB (FDA38_30205, A0A4U3LLZ0)
  hydrogencarbonate + L-glutamine + 2 ATP + H2O = carbamoyl phosphate + L-glutamate + 2 ADP + phosphate + 2 H(+) [RHEA:18633]
  hydrogencarbonate + NH4(+) + 2 ATP = carbamoyl phosphate + 2 ADP + phosphate + 2 H(+) [RHEA:18029]
Step 2 of 3: aspartate carbamoyltransferase (EC 2.1.3.2). Genes: pyrB (FDA38_30225, A0A4U3LNC4)
  carbamoyl phosphate + L-aspartate = N-carbamoyl-L-aspartate + phosphate + H(+) [RHEA:20013]
Step 3 of 3: dihydroorotase (EC 3.5.2.3). Genes: pyrC (FDA38_30220, A0A4V5UWG0)
  (S)-dihydroorotate + H2O = N-carbamoyl-L-aspartate + H(+) [RHEA:24296]

Sub-pathway: orotate from (S)-dihydroorotate (quinone route)
Step 1 of 1: dihydroorotate dehydrogenase (quinone) (EC 1.3.5.2). Genes: pyrD (FDA38_30200, A0A4U3LN71)
  (S)-dihydroorotate + a quinone = orotate + a quinol [RHEA:30187]

Sub-pathway: UMP from orotate
Step 1 of 2: orotate phosphoribosyltransferase (EC 2.4.2.10). Genes: pyrE (FDA38_23615, A0A4U3LRN6), pyrE (FDA38_31465, A0A4V6XB39)
  orotidine 5'-phosphate + diphosphate = orotate + 5-phospho-alpha-D-ribose 1-diphosphate [RHEA:10380]
Step 2 of 2: orotidine-5'-phosphate decarboxylase (EC 4.1.1.23). Genes: pyrF (FDA38_30195, A0A4U3LQZ6)
  orotidine 5'-phosphate + H(+) = UMP + CO2 [RHEA:11596]

Pathway: UMP biosynthesis via de novo pathway (pyrimidine metabolism) in Kribbella jiaozuonensis.
